Organism: Eragrostis curvula
Source: MapMan bin assignment (PLAZA 5.0)

Factor (2):
EJB05_38173, EJB05_38192

DsDNA helicase (1):
EJB05_43878

MapMan bin: DNA damage response > interstrand crosslink (ICL) repair
Identifier: 14.8
Parent bin: DNA damage response
Child terms with annotated genes: DNA damage response > interstrand crosslink (ICL) repair > repair factor (SNM) (2); DNA damage response > interstrand crosslink (ICL) repair > dsDNA helicase (FANCJ) (1)
